Pathway: Lysosome - Anolis carolinensis (green anole)
KEGG pathway acs04142
Organism: Anolis carolinensis (green anole) (Eukaryotes > Animals > Reptiles > Squamata)
Projected from a reference pathway through KEGG orthologs, so not all of it need apply to this organism.
Class: Cellular Processes > Transport and catabolism

[Genes]
* pikfyve (100566486): phosphoinositide kinase, FYVE-type zinc finger containing [K00921; EC 2.7.1.150]
* ppt2 (100556763): palmitoyl-protein thioesterase 2 [K01074; EC 3.1.2.22]
* ppt1 (100563048): palmitoyl-protein thioesterase 1 [K01074; EC 3.1.2.22]
* nagpa (100565001): N-acetylglucosamine-1-phosphodiester alpha-N-acetylglucosaminidase [K01125; EC 3.1.4.45]
* galns (100556157): N-acetylgalactosamine-6-sulfatase [K01132; EC 3.1.6.4]
* 100558774: arylsulfatase A [K01134; EC 3.1.6.8]
* arsa (103282387): arylsulfatase A [K01134; EC 3.1.6.8]
* arsb (100564703): arylsulfatase B [K01135; EC 3.1.6.12]
* ids (100565846): iduronate 2-sulfatase [K01136; EC 3.1.6.13]
* 100551899: N-acetylglucosamine-6-sulfatase [K01137; EC 3.1.6.14]
* gns (100554106): N-acetylglucosamine-6-sulfatase [K01137; EC 3.1.6.14]
* dnase2b (100552794): deoxyribonuclease II [K01158; EC 3.1.22.1]
* neu1 (100553632): sialidase-1 [K01186; EC 3.2.1.18]
* gla (100561589): galactosidase alpha [K01189; EC 3.2.1.22]
* 100558791: hyaluronidase-4 [K01197; EC 3.2.1.35]
* hyal3 (100563395): hyaluronoglucosaminidase 3 [K01197; EC 3.2.1.35]
* hyal1 (100563785): hyaluronoglucosaminidase 1 [K01197; EC 3.2.1.35]
* hyal4 (100567658): hyaluronidase-4 [K01197; EC 3.2.1.35]
* 100567856: hyaluronidase [K01197; EC 3.2.1.35]
* gba (100559171): glucosylceramidase [K01201; EC 3.2.1.45]
* 100559819: glucosylceramidase [K01201; EC 3.2.1.45]
* galc (100564761): galactosylceramidase [K01202; EC 3.2.1.46]
* naga (100558544): alpha-N-acetylgalactosaminidase [K01204; EC 3.2.1.49]
* 100561397: alpha-N-acetylgalactosaminidase [K01204; EC 3.2.1.49]
* naglu (100556397): N-acetyl-alpha-glucosaminidase [K01205; EC 3.2.1.50]
* fuca2 (100561871): fucosidase, alpha-L- 2, plasma [K01206; EC 3.2.1.51]
* fuca1 (100564026): fucosidase, alpha-L- 1, tissue [K01206; EC 3.2.1.51]
* idua (100560915): L-iduronidase [K01217; EC 3.2.1.76]
* ctsc (100565042): cathepsin C [K01275; EC 3.4.14.1]
* tpp1 (100556940): tripeptidyl peptidase 1 [K01279; EC 3.4.14.9]
* 100565934: mast cell protease 1A [K01319; EC 3.4.21.20]
* 103281292: cathepsin G [K01319; EC 3.4.21.20]
* ctsb (100563878): cathepsin B [K01363; EC 3.4.22.1]
* ctsl (100561941): cathepsin L [K01365; EC 3.4.22.15]
* 100563896: cathepsin L1 [K01365; EC 3.4.22.15]
* ctsh (100561600): cathepsin H [K01366; EC 3.4.22.16]
* ctss (100560943): cathepsin S [K01368; EC 3.4.22.27]
* lgmn (100567178): legumain [K01369; EC 3.4.22.34]
* ctsk (100561728): cathepsin K [K01371; EC 3.4.22.38]
* ctsf (103283025): cathepsin F-like [K01373; EC 3.4.22.41]
* ctso (100562623): cathepsin O [K01374; EC 3.4.22.42]
* 100563621: cathepsin D [K01379; EC 3.4.23.5]
* ctsd (100567238): cathepsin D [K01379; EC 3.4.23.5]
* 100557309: cathepsin E [K01382; EC 3.4.23.34]
* ctse (100561705): cathepsin E [K01382; EC 3.4.23.34]
* 100561900: cathepsin E-like [K01382; EC 3.4.23.34]
* aga (100565704): N4-(beta-N-acetylglucosaminyl)-L-asparaginase [K01444; EC 3.5.1.26]
* 103279484: N4-(beta-N-acetylglucosaminyl)-L-asparaginase [K01444; EC 3.5.1.26]
* sgsh (100561423): N-sulfoglucosamine sulfohydrolase [K01565; EC 3.10.1.1]
* atp6v1h (100556458): V-type H+-transporting ATPase subunit H [K02144]
* atp6v1a (100554836): V-type H+-transporting ATPase subunit A [K02145; EC 7.1.2.2]
* 100562722: V-type H+-transporting ATPase subunit A [K02145; EC 7.1.2.2]
* atp6v0d2 (100552126): V-type H+-transporting ATPase subunit d [K02146]
* atp6v0d1 (100563898): V-type H+-transporting ATPase subunit d [K02146]
* atp6v1b2 (100554895): ATPase H+ transporting V1 subunit B2 [K02147]
* atp6v1b1 (100561536): V-type proton ATPase subunit B, kidney isoform [K02147]
* atp6v1c1 (100552063): V-type H+-transporting ATPase subunit C [K02148]
* atp6v1c2 (100567244): V-type H+-transporting ATPase subunit C [K02148]
* atp6v1d (100555090): V-type H+-transporting ATPase subunit D [K02149]
* atp6v1e1 (100563341): V-type H+-transporting ATPase subunit E [K02150]
* atp6v1f (100555703): V-type H+-transporting ATPase subunit F [K02151]
* atp6v1g2 (100553432): V-type H+-transporting ATPase subunit G [K02152]
* atp6v1g1 (100557056): V-type H+-transporting ATPase subunit G [K02152]
* atp6v1g3 (100563475): V-type H+-transporting ATPase subunit G [K02152]
* atp6v0e2 (100553963): V-type H+-transporting ATPase subunit e [K02153]
* atp6v0e1 (100557545): V-type H+-transporting ATPase subunit e [K02153]
* atp6v0a4 (100557621): V-type proton ATPase 116 kDa subunit a [K02154]
* atp6v0a2 (100558287): ATPase H+ transporting V0 subunit a2 [K02154]
* tcirg1 (100559109): T-cell immune regulator 1, ATPase H+ transporting V0 subunit a3 [K02154]
* atp6v0a1 (100565909): ATPase H+ transporting V0 subunit a1 [K02154]
* atp6v0c (100557326): V-type H+-transporting ATPase 16kDa proteolipid subunit [K02155]
* atp6v0b (100557360): V-type H+-transporting ATPase 21kDa proteolipid subunit [K03661]
* atp6ap1 (100567506): ATPase H+ transporting accessory protein 1 [K03662]
* lamtor3 (100551892): ragulator complex protein LAMTOR3 [K04370]
* clta (100558023): clathrin light chain A [K04644]
* cltb (100554069): clathrin light chain B [K04645]
* cltcl1 (100562301): clathrin heavy chain like 1 [K04646]
* cltc (100567877): clathrin heavy chain [K04646]
* mcoln1 (100554932): mucolipin 1 [K04992]
* mcoln2 (100554755): mucolipin 2 [K04993]
* mcoln3 (100554956): mucolipin 3 [K04994]
* clcn7 (100559363): chloride voltage-gated channel 7 [K05016]
* tlr3 (100558018): toll-like receptor 3 [K05401]
* tlr7 (100563333): toll-like receptor 7 [K05404]
* abca2 (100561531): ATP-binding cassette, subfamily A (ABC1), member 2 [K05642]
* 100565141: ATP-binding cassette, subfamily A (ABC1), member 5 [K05648]
* abca5 (100565339): ATP-binding cassette, subfamily A (ABC1), member 5 [K05648]
* abcb9 (100560859): ATP binding cassette subfamily B member 9 [K05656]
* pla2g15 (100562291): phospholipase A2 group XV [K06129; EC 3.1.1.5]
* 100554401: tetraspanin-6 [K06497]
* cd63 (100561059): CD63 molecule [K06497]
* lamp1 (100559452): lysosomal associated membrane protein 1 [K06528]
* lamp2 (103281633): lysosomal associated membrane protein 2 [K06528]
* cd164 (100558129): CD164 antigen [K06546]
* lamp3 (100560374): lysosomal associated membrane protein 3 [K06562]
* igf2r (100560621): insulin like growth factor 2 receptor [K06564]
* mtor (100565267): mechanistic target of rapamycin [K07203; EC 2.7.11.1]
* rptor (100560434): regulatory associated protein of MTOR complex 1 [K07204]
* 100553105: ras-related protein Rab-7a [K07897; EC 3.6.5.2]
* rab7a (100567057): RAB7A, member RAS oncogene family [K07897; EC 3.6.5.2]
* arl8b (100563135): ADP ribosylation factor like GTPase 8B [K07955]
* arl8a (100566871): ADP ribosylation factor like GTPase 8A [K07955]
* slc2a6 (100551707): MFS transporter, SP family, solute carrier family 2 (facilitated glucose transporter), member 6 [K08144]
* gnptab (100561961): UDP-N-acetylglucosamine-lysosomal-enzyme [K08239; EC 2.7.8.17]
* mlst8 (100552362): MTOR associated protein, LST8 homolog [K08266]
* bloc1s4 (100566485): biogenesis of lysosomal organelles complex 1 subunit 4 [K08366]
* stx17 (100567755): syntaxin 17 [K08491]
* snap29 (100554635): synaptosome associated protein 29 [K08509]
* vamp8 (100565022): vesicle associated membrane protein 8 [K08512]
* vamp7 (100563227): vesicle associated membrane protein 7 [K08515]
* 100559158: cathepsin Z [K08568; EC 3.4.18.1]
* 100559357: cathepsin Z [K08568; EC 3.4.18.1]
* 100559555: cathepsin Z [K08568; EC 3.4.18.1]
* 100559751: cathepsin Z [K08568; EC 3.4.18.1]
* 100564288: cathepsin Z [K08568; EC 3.4.18.1]
* 103281402: uncharacterized LOC103281402 [K08568; EC 3.4.18.1]
* tfe3 (100551955): transcription factor binding to IGHM enhancer 3 [K09105]
* mitf (100565623): melanogenesis associated transcription factor [K09455]
* gnptg (100561334): N-acetylglucosamine-1-phosphate transferase, gamma subunit [K10087]
* m6pr (100558658): mannose-6-phosphate receptor, cation dependent [K10089]
* hgsnat (100567269): heparan-alpha-glucosaminide N-acetyltransferase [K10532; EC 2.3.1.78]
* 103279643: heparan-alpha-glucosaminide N-acetyltransferase [K10532; EC 2.3.1.78]
* telo2 (100566450): telomere maintenance 2 [K11137]
* ap2a1 (100559796): adaptor related protein complex 2 alpha 1 subunit [K11824]
* ap2a2 (100563902): adaptor related protein complex 2 alpha 2 subunit [K11824]
* ap2m1 (100560395): adaptor related protein complex 2 mu 1 subunit [K11826]
* ap2s1 (100562386): adaptor related protein complex 2 sigma 1 subunit [K11827]
* slc17a5 (100566964): MFS transporter, ACS family, solute carrier family 17 (sodium-dependent inorganic phosphate cotransporter), member 5 [K12301]
* entpd4 (100562980): ectonucleoside triphosphate diphosphohydrolase 4 [K12305; EC 3.6.1.6]
* 100556147: MFS transporter, DHA1 family, ceroid-lipofuscinosis neuronal protein 7 [K12307]
* mfsd8 (100557299): MFS transporter, DHA1 family, ceroid-lipofuscinosis neuronal protein 7 [K12307]
* glb1 (100557584): galactosidase beta 1 [K12309; EC 3.2.1.23]
* man2b1 (100557773): lysosomal alpha-mannosidase [K12311; EC 3.2.1.24]
* 100553663: lysosomal alpha-glucosidase [K12316; EC 3.2.1.20]
* gaa (100561813): glucosidase alpha, acid [K12316; EC 3.2.1.20]
* slc11a1 (100566079): natural resistance-associated macrophage protein 1 [K12347]
* asah1 (100565312): N-acylsphingosine amidohydrolase 1 [K12348; EC 3.5.1.23]
* smpd1 (100560692): sphingomyelin phosphodiesterase [K12350; EC 3.1.4.12]
* cln6 (100563361): ceroid-lipofuscinosis neuronal protein 6 [K12359]
* cln8 (100561804): ceroid-lipofuscinosis, neuronal 8 [K12360]
* hexb (100567843): hexosaminidase subunit beta [K12373; EC 3.2.1.52]
* hexa (100568210): hexosaminidase subunit alpha [K12373; EC 3.2.1.52]
* arsg (100555681): arylsulfatase G [K12381; EC 3.1.6.-]
* 100567709: prosaposin [K12382]
* 100567906: prosaposin [K12382]
* gm2a (100553630): GM2 ganglioside activator [K12383]
* scarb2 (100557822): lysosome membrane protein 2 [K12384]
* npc1 (100561824): Niemann-Pick C1 protein [K12385]
* laptm4a (100556564): lysosomal-associated transmembrane protein [K12387]
* laptm4b (100565694): lysosomal-associated transmembrane protein [K12387]
* sort1 (100561957): sortilin [K12388]
* cln3 (100565782): battenin [K12389]
* cln5 (100561102): ceroid-lipofuscinosis neuronal protein 5 [K12390]
* ap1g2 (100553881): adaptor related protein complex 1 gamma 2 subunit [K12391]
* ap1g1 (100559290): adaptor related protein complex 1 gamma 1 subunit [K12391]
* ap1b1 (100556801): adaptor related protein complex 1 beta 1 subunit [K12392]
* ap1m1 (100555965): AP-1 complex subunit mu-1 [K12393]
* ap1m2 (100556299): adaptor related protein complex 1 mu 2 subunit [K12393]
* ap1s2 (100555595): adaptor related protein complex 1 sigma 2 subunit [K12394]
* ap1s3 (100565890): adaptor related protein complex 1 sigma 3 subunit [K12395]
* ap3d1 (100557656): adaptor related protein complex 3 delta 1 subunit [K12396]
* ap3b1 (100559044): adaptor related protein complex 3 beta 1 subunit [K12397]
* ap3b2 (100566444): adaptor related protein complex 3 beta 2 subunit [K12397]
* ap3m1 (100552599): adaptor related protein complex 3 mu 1 subunit [K12398]
* ap3m2 (100567289): adaptor related protein complex 3 mu 2 subunit [K12398]
* ap3s1 (100562957): adaptor related protein complex 3 sigma 1 subunit [K12399]
* ap4e1 (100565788): adaptor related protein complex 4 epsilon 1 subunit [K12400]
* ap4b1 (100556513): adaptor related protein complex 4 beta 1 subunit [K12401]
* ap4m1 (100557205): adaptor related protein complex 4 mu 1 subunit [K12402]
* ap4s1 (100554474): adaptor related protein complex 4 sigma 1 subunit [K12403]
* 100552345: ADP-ribosylation factor-binding protein GGA1-like [K12404]
* gga3 (100557677): golgi associated, gamma adaptin ear containing, ARF binding protein 3 [K12404]
* gga1 (100558086): golgi associated, gamma adaptin ear containing, ARF binding protein 1 [K12404]
* gga2 (103282444): golgi associated, gamma adaptin ear containing, ARF binding protein 2 [K12404]
* ctsa (100559820): lysosomal protective protein [K13289; EC 3.4.16.5]
* ctsa (100561404): cathepsin A [K13289; EC 3.4.16.5]
* npc2 (100557536): Niemann-Pick C2 protein [K13443]
* sumf1 (100568234): formylglycine-generating enzyme [K13444; EC 1.8.3.7]
* tpcn2 (100565414): two pore segment channel 2 [K14077]
* slc36a1 (100553431): proton-coupled amino acid transporter 1 [K14209]
* slc36a4 (100560315): solute carrier family 36 member 4 [K14209]
* acp5 (100551790): tartrate-resistant acid phosphatase type 5 [K14379; EC 3.1.3.2]
* acp2 (100554599): lysosomal acid phosphatase [K14410; EC 3.1.3.2]
* slc15a3 (100553194): solute carrier family 15 (peptide/histidine transporter), member 3/4 [K14638]
* slc15a4 (100556521): solute carrier family 15 (peptide/histidine transporter), member 3/4 [K14638]
* slc38a9 (100556685): solute carrier family 38 (sodium-coupled neutral amino acid transporter), member 9 [K14995]
* slc29a1 (100552110): solute carrier family 29 (equilibrative nucleoside transporter), member 1/2/3 [K15014]
* slc29a3 (100558729): solute carrier family 29 (equilibrative nucleoside transporter), member 1/2/3 [K15014]
* tfeb (100567719): transcription factor EB [K15590]
* akt1s1 (100557925): AKT1 substrate 1 [K16184]
* 100561723: Ras-related GTP-binding protein A/B [K16185]
* rragd (100555317): Ras related GTP binding D [K16186]
* rragc (100555883): Ras related GTP binding C [K16186]
* lamtor5 (100564514): ragulator complex protein LAMTOR5 [K16344]
* bloc1s2 (100563557): biogenesis of lysosomal organelles complex 1 subunit 2 [K16750]
* tpcn1 (100560676): two pore segment channel 1 [K16896]
* vps26a (100563088): VPS26, retromer complex component A [K18466]
* vps26b (100565656): VPS26, retromer complex component B [K18466]
* 100553862: vacuolar protein sorting-associated protein 29 [K18467]
* vps29 (100565066): VPS29, retromer complex component [K18467]
* vps35 (100559729): VPS35, retromer complex component [K18468]
* ap5b1 (103282150): adaptor related protein complex 5 beta 1 subunit [K19022]
* ap5m1 (100563625): adaptor related protein complex 5 mu 1 subunit [K19023]
* ap5s1 (100560797): adaptor related protein complex 5 sigma 1 subunit [K19024]
* ap5z1 (100556349): adaptor related protein complex 5 zeta 1 subunit [K19025]
* spg11 (100559164): spastic paraplegia 11 (autosomal recessive) [K19026]
* zfyve26 (100557770): zinc finger FYVE-type containing 26 [K19027]
* vps13a (100560430): vacuolar protein sorting 13 homolog A [K19525]
* vps13c (100561914): vacuolar protein sorting 13 homolog C [K19525]
* snapin (100555964): SNAP associated protein [K20002]
* osbpl1a (100557357): oxysterol binding protein like 1A [K20174]
* osbpl2 (100558938): oxysterol binding protein like 2 [K20174]
* vps11 (103282854): VPS11, CORVET/HOPS core subunit [K20179]
* vps16 (100563695): VPS16, CORVET/HOPS core subunit [K20180]
* vps18 (100554964): VPS18, CORVET/HOPS core subunit [K20181]
* vps33a (100564873): VPS33A, CORVET/HOPS core subunit [K20182]
* vps39 (100555900): VPS39, HOPS complex subunit [K20183]
* vps41 (100555276): VPS41, HOPS complex subunit [K20184]
* bloc1s1 (100561454): biogenesis of lysosomal organelles complex 1 subunit 1 [K20185]
* bloc1s3 (100557761): biogenesis of lysosomal organelles complex 1 subunit 3 [K20186]
* bloc1s5 (100557237): biogenesis of lysosomal organelles complex 1 subunit 5 [K20187]
* dtnbp1 (100554034): dystrobrevin binding protein 1 [K20189]
* lamtor1 (100566454): ragulator complex protein LAMTOR1 [K20397]
* 100555207: DEP domain-containing mTOR-interacting protein [K20402]
* deptor (100566244): DEP domain containing MTOR interacting protein [K20402]
* tti1 (100552688): TELO2 interacting protein 1 [K20403]
* osbp (100564300): oxysterol binding protein [K20456]
* osbpl7 (100558349): oxysterol binding protein like 7 [K20463]
* osbpl3 (100560460): oxysterol binding protein like 3 [K20463]
* osbpl6 (100560871): oxysterol binding protein like 6 [K20463]
* osbpl5 (100564429): oxysterol binding protein like 5 [K20464]
* borcs5 (100567397): BLOC-1 related complex subunit 5 [K20819]
* borcs6 (103280820): BLOC-1 related complex subunit 6 [K20820]
* borcs7 (100554028): BLOC-1 related complex subunit 7 [K20821]
* slc11a2 (100560898): natural resistance-associated macrophage protein 2 [K21398]
* fig4 (100563516): phosphatidylinositol 3,5-bisphosphate 5-phosphatase [K22913; EC 3.1.3.-]
* plekhm1 (100555476): pleckstrin homology and RUN domain containing M1 [K23282]
* ostm1 (100561352): osteopetrosis associated transmembrane protein 1 [K23863]
* dmxl1 (100563739): Dmx like 1 [K24155]
* dmxl2 (100567741): Dmx like 2 [K24155]
* rogdi (100563231): protein rogdi [K24628]
* wdr7 (100555480): WD repeat domain 7 [K24738]
* tmem175 (100560326): TMEM175 potassium channel family protein [K24915]
* ncoa7 (100566918): nuclear receptor coactivator 7 [K25442]
* lyset (100566075): transmembrane protein 251 [K26747]
* gpr155 (100558962): lysosomal cholesterol signaling protein [K28455]
* lamp5 (100566661): lysosomal associated membrane protein family member 5 [K28774]
